RNA biosynthesis > RNA polymerase II-dependent transcription > transcription elongation > ELONGATOR transcription elongation complex > component ELP2
Gossypium hirsutum, MapMan bin assignment (PLAZA 5.0)

Identifier: 15.3.5.2.2
Parent bin: RNA biosynthesis > RNA polymerase II-dependent transcription > transcription elongation > ELONGATOR transcription elongation complex

Genes assigned to this bin (2):
- Gohir.A10G178200
- Gohir.D10G184801
